RNA processing > pre-mRNA splicing > spliceosome-associated non-snRNP factor activities > splicing factor (RSZ21/22)
Panicum hallii, MapMan bin assignment (PLAZA 5.0)

Identifier: 16.2.6.4
Parent bin: RNA processing > pre-mRNA splicing > spliceosome-associated non-snRNP factor activities

Genes assigned to this bin (3):
- Pahal.1G427200
- Pahal.1G302600
- Pahal.4G298500
